mRNA surveillance pathway - Cyprinodon variegatus (sheepshead minnow)
KEGG pathway cvg03015
Organism: Cyprinodon variegatus (sheepshead minnow) (Eukaryotes > Animals > Fishes > other Teleostei)
Genes are placed on KEGG's reference pathway by orthology. The organism may not use every step.
Class: Genetic Information Processing > Translation

The mRNA surveillance pathway is a quality control mechanism that detects and degrades abnormal mRNAs. These pathways include nonsense-mediated mRNA decay (NMD), nonstop mRNA decay (NSD), and no-go decay (NGD). NMD is a mechanism that eliminates mRNAs containing premature translation-termination codons (PTCs). In vertebrates, PTCs trigger efficient NMD when located upstream of an exon junction complex (EJC). Upf3, together with Upf1 and Upf2, may signal the presence of the PTC to the 5'end of the transcript, resulting in decapping and rapid exonucleolytic digestion of the mRNA. In the NSD pathway, which targets mRNAs lacking termination codons, the ribosome is believed to translate through the 3' untranslated region and stall at the end of the poly(A) tail. NSD involves an eRF3-like protein, Ski7p, which is hypothesized to bind the empty A site of the ribosome and recruit the exosome to degrade the mRNA from the 3' end. NGD targets mRNAs with stalls in translation elongation for endonucleolytic cleavage in a process involving the Dom34 and Hbs1 proteins.

## Interactions and regulation (reference wiring, genes placed by orthology)
- ncbp1 binds ncbp2 and upf1.
- nudt21 binds cpsf6/cpsf7.
- clp1 binds 107082940 [PCF11].
- The complex of fip1l1a/fip1l1b + cpsf3 + cpsf2 + 107091493 [CPSF1] + cpsf4 binds the complex of wdr33 + wdr82/107103115 [WDR82] + ppp1cc group (ppp1cc, ppp1cab, ppp1cb, ppp1caa, 107082804 [PPP1C]) + ssu72.
- nxf1a binds nxt2.
- sympk binds the complex of cstf2 + cstf3.
- msi2b group (msi2b, dazap1, msi1b, 107087986 [MSI]) binds pabpc4.
- etf1a binds the complex of upf1 + upf2 + upf3a/upf3b.
- smg1 binds ppp2ca group (ppp2ca, ppp2r1bb, ppp2r2d, ppp2r3a, ppp2r3c, ppp2r3b, ppp2r5b, ppp2r5ca, 107084657 [PPP2C], 107085894 [PPP2C], 107086445 [PPP2R2], 107100298 [PPP2R5]) and smg7.
- smg1 activates upf1 by phosphorylation and binding.
- smg7 binds smg5 and upf1.
- smg5 binds upf1.
- ppp2ca group binds smg5 and smg6.
- smg6 binds upf1.
- hbs1l binds pelo.

## Genes
- rnmt (107094932): mRNA cap guanine-N7 methyltransferase [K00565; EC 2.1.1.56]
- etf1a (107088241): peptide chain release factor subunit 1 [K03265]
- ppp2r1bb (107086379): serine/threonine-protein phosphatase 2A regulatory subunit A [K03456]
- 107086445: serine/threonine-protein phosphatase 2A 55 kDa regulatory subunit B beta isoform isoform X1 [K04354]
- ppp2r2d (107093581): serine/threonine-protein phosphatase 2A 55 kDa regulatory subunit B delta isoform [K04354]
- 107084657: serine/threonine-protein phosphatase 2A catalytic subunit beta isoform [K04382; EC 3.1.3.16]
- 107085894: serine/threonine-protein phosphatase 2A catalytic subunit alpha isoform [K04382; EC 3.1.3.16]
- ppp2ca (107090677): serine/threonine-protein phosphatase 2A catalytic subunit alpha isoform [K04382; EC 3.1.3.16]
- sympk (107102902): symplekin [K06100]
- 107082804: serine/threonine-protein phosphatase PP1-beta catalytic subunit [K06269; EC 3.1.3.16]
- ppp1cc (107093693): serine/threonine-protein phosphatase PP1-gamma catalytic subunit [K06269; EC 3.1.3.16]
- ppp1cab (107094299): serine/threonine-protein phosphatase alpha-2 isoform-like [K06269; EC 3.1.3.16]
- ppp1cb (107096918): serine/threonine-protein phosphatase PP1-beta catalytic subunit [K06269; EC 3.1.3.16]
- ppp1caa (107096949): serine/threonine-protein phosphatase alpha-2 isoform-like [K06269; EC 3.1.3.16]
- pelo (107094279): protein pelota [K06965]
- smg1 (107100319): serine/threonine-protein kinase SMG1 [K08873; EC 2.7.11.1]
- smg6 (107097637): protein SMG6 [K11124; EC 3.1.-.-]
- smg5 (107102679): protein SMG5 [K11125]
- ppp2r3a (107085121): serine/threonine-protein phosphatase 2A regulatory subunit B'' [K11583]
- ppp2r3c (107094507): serine/threonine-protein phosphatase 2A regulatory subunit B'' [K11583]
- ppp2r3b (107099188): serine/threonine-protein phosphatase 2A regulatory subunit B'' [K11583]
- ppp2r5b (107084132): serine/threonine-protein phosphatase 2A 56 kDa regulatory subunit beta isoform [K11584]
- ppp2r5ca (107088070): serine/threonine-protein phosphatase 2A 56 kDa regulatory subunit gamma isoform isoform X1 [K11584]
- 107100298: serine/threonine-protein phosphatase 2A 56 kDa regulatory subunit gamma isoform-like isoform X1 [K11584]
- acin1a (107087714): apoptotic chromatin condensation inducer in the nucleus [K12875]
- acin1b (107102485): apoptotic chromatin condensation inducer in the nucleus [K12875]
- rbm8a (107089705): RNA-binding protein 8A [K12876]
- magoh (107091703): protein mago nashi [K12877]
- alyref (107085474): THO complex subunit 4 [K12881]
- alyref (107087450): THO complex subunit 4 [K12881]
- ncbp1 (107082143): nuclear cap-binding protein subunit 1 [K12882]
- ncbp2 (107096580): nuclear cap-binding protein subunit 2 [K12883]
- eif4a3 (107082663): eukaryotic initiation factor 4A-III [K13025; EC 5.6.2.7]
- taf15 (107103138): RNA-binding protein FUS [K13098]
- pnn (107094938): pinin [K13114]
- pabpc4 (107096430): polyadenylate-binding protein 4-like isoform X1 [K13126]
- srrm1 (107096421): serine/arginine repetitive matrix protein 1 [K13171]
- rngtt (107105147): mRNA-capping enzyme [K13917; EC 2.7.7.50, 3.6.1.74]
- nxf1a (107087912): nuclear RNA export factor [K14284]
- nxt2 (107089740): NTF2-related export protein 1/2 [K14285]
- pym1 (107099361): partner of Y14 and mago [K14294]
- casc3 (107085268): protein CASC3 [K14323]
- sap18 (107086985): histone deacetylase complex subunit SAP18 [K14324]
- rnps1 (107083131): RNA-binding protein with serine-rich domain 1 [K14325]
- upf1 (107088263): regulator of nonsense transcripts 1 [K14326; EC 5.6.2.5, 5.6.2.3]
- upf2 (107090526): regulator of nonsense transcripts 2 [K14327]
- upf3a (107091803): regulator of nonsense transcripts 3 [K14328]
- upf3b (107093811): regulator of nonsense transcripts 3 [K14328]
- papolg (107081761): poly(A) polymerase gamma isoform X1 [K14376; EC 2.7.7.19]
- pabpn1l (107091372): polyadenylate-binding protein 2 [K14396]
- pabpn1 (107095250): polyadenylate-binding protein 2 [K14396]
- nudt21 (107100734): cleavage and polyadenylation specificity factor subunit 5 [K14397]
- cpsf6 (107095993): cleavage and polyadenylation specificity factor subunit 6/7 [K14398]
- cpsf7 (107102600): cleavage and polyadenylation specificity factor subunit 6/7 [K14398]
- clp1 (107085664): polyribonucleotide 5'-hydroxyl-kinase Clp1 [K14399; EC 2.7.1.78]
- 107082940: pre-mRNA cleavage complex 2 protein Pcf11-like [K14400]
- 107091493: cleavage and polyadenylation specificity factor subunit 1 [K14401]
- cpsf2 (107105048): cleavage and polyadenylation specificity factor subunit 2 [K14402]
- cpsf3 (107084701): cleavage and polyadenylation specificity factor subunit 3 [K14403; EC 3.1.27.-]
- cpsf3 (107089585): cleavage and polyadenylation specificity factor subunit 3 [K14403; EC 3.1.27.-]
- cpsf4 (107104196): cleavage and polyadenylation specificity factor subunit 4 [K14404]
- fip1l1a (107091568): pre-mRNA 3'-end-processing factor FIP1 [K14405]
- fip1l1b (107093479): pre-mRNA 3'-end-processing factor FIP1 [K14405]
- cstf2 (107093787): cleavage stimulation factor subunit 2 [K14407]
- cstf3 (107084387): cleavage stimulation factor subunit 3 [K14408]
- smg7 (107104340): protein SMG7 [K14409]
- 107087986: RNA-binding protein Musashi [K14411]
- msi2b (107095386): RNA-binding protein Musashi [K14411]
- dazap1 (107096981): RNA-binding protein Musashi [K14411]
- msi1b (107097812): RNA-binding protein Musashi [K14411]
- hbs1l (107097377): elongation factor 1 alpha-like protein [K14416]
- wdr82 (107089337): COMPASS component SWD2 [K14962]
- 107103115: COMPASS component SWD2 [K14962]
- wdr33 (107104646): polyadenylation factor subunit 2 [K15542]
- ssu72 (107085655): RNA polymerase II subunit A C-terminal domain phosphatase SSU72 [K15544; EC 3.1.3.16]
- ddx19a (107095074): ATP-dependent RNA helicase DDX19A-like [K18655; EC 5.6.2.7]
- 107099520: ATP-dependent RNA helicase DDX19B [K18655; EC 5.6.2.7]
- gle1 (107083997): nucleoporin GLE1 [K18723]
- tardbpa (107086901): TAR DNA-binding protein 43 [K23600]
- tardbpb (107089340): TAR DNA-binding protein 43 [K23600]
